# Acarbose and validamycin biosynthesis - Mycobacterium malmoense
KEGG pathway mmam00525
Organism: Mycobacterium malmoense (Prokaryotes > Bacteria > Actinomycetota > Mycobacterium)
Projected from a reference pathway through KEGG orthologs, so not all of it need apply to this organism.
Class: Metabolism > Biosynthesis of other secondary metabolites

[Reactions]
  D-Glucose 1-phosphate => dTDP-glucose. dTTP + D-Glucose 1-phosphate <=> Diphosphate + dTDP-glucose (R02328, EC 2.7.7.24). Catalysed by glucose-1-phosphate thymidylyltransferase: rfbA (K3U93_02665).
  dTDP-glucose => dTDP-4-oxo-6-deoxy-D-glucose. dTDP-glucose <=> dTDP-4-oxo-6-deoxy-D-glucose + H2O (R06513, EC 4.2.1.46). Catalysed by dTDP-glucose 4,6-dehydratase: rfbB (K3U93_04650).
